3-deoxy-D-manno-octulosonate biosynthesis in Pseudomonas duriflava

Class: Carbohydrate biosynthesis. Proteins placed by automatic annotation (unreviewed entries).

Sub-pathway: 3-deoxy-D-manno-octulosonate from D-ribulose 5-phosphate
Step 2 of 3: 3-deoxy-8-phosphooctulonate synthase (EC 2.5.1.55). Genes: kdsA (IQ22_01426, A0A562QFN1)
  D-arabinose 5-phosphate + phosphoenolpyruvate + H2O = 3-deoxy-alpha-D-manno-2-octulosonate-8-phosphate + phosphate [RHEA:14053]
